Lipid A biosynthesis in Jiangella alkaliphila DSM 45079

Genome GCF_900105925.1 (Actinomycetota); 2 of 9 orthologous groups present.

- LpxA, Acyl-[acyl carrier protein]--UDP-N-acetylglucosamine O-acyltransferase (COG1043; EC 2.3.1.129): BLV05_RS35725 (WP_046769370.1, 218 aa)
- LpxP, Palmitoleoyl-ACP: Kdo2-lipid-IV acyltransferase (COG1560; EC 2.3.1.242): BLV05_RS35950 (WP_046770429.1, 308 aa)
Not found in this genome: LpxC (COG0774), LpxD (COG1044), LpxB (COG0763), LpxK (COG1663), KdsA (COG2877), KdsB (COG1212), KdtA (COG1519)
